L-threonine biosynthesis in Thioclava indica

Class: Amino-acid biosynthesis. Proteins placed by automatic annotation (unreviewed entries).

Sub-pathway: L-threonine from L-aspartate
Step 1 of 5: aspartate kinase (EC 2.7.2.4). Genes: DT23_07130 (A0A074JBK6)
  L-aspartate + ATP = 4-phospho-L-aspartate + ADP [RHEA:23776]
Step 2 of 5: aspartate-semialdehyde dehydrogenase (EC 1.2.1.11). Genes: asd (DT23_11180, A0A074JYG5)
  L-aspartate 4-semialdehyde + phosphate + NADP(+) = 4-phospho-L-aspartate + NADPH + H(+) [RHEA:24284]
Step 5 of 5: threonine synthase (EC 4.2.3.1). Genes: DT23_07145 (A0A074JX67)
  O-phospho-L-homoserine + H2O = L-threonine + phosphate [RHEA:10840]

Not placed at a step:
Other members. Genes: DT23_05300 (A0A074JLX7)
